Organism: Muribacter muris. Proteins placed by automatic annotation (unreviewed entries).

Member: anhydro-N-acetylmuramic acid kinase (EC 2.7.1.170). Genes: anmK (RO21_03225, A0A0J5P6T0)
  1,6-anhydro-N-acetyl-beta-muramate + ATP + H2O = N-acetyl-D-muramate 6-phosphate + ADP + H(+) [RHEA:24952]
Member: N-acetylmuramic acid 6-phosphate etherase (EC 4.2.1.126). Genes: murQ (RO21_03240, A0A0J5P8W5)
  N-acetyl-D-muramate 6-phosphate + H2O = N-acetyl-D-glucosamine 6-phosphate + (R)-lactate [RHEA:26410]

Pathway: 1,6-anhydro-N-acetylmuramate degradation (amino-sugar metabolism) in Muribacter muris.
